Organism: Puma concolor. Proteins placed by automatic annotation (unreviewed entries).

Member: aminocarboxymuconate-semialdehyde decarboxylase (EC 4.1.1.45). Genes: ACMSD (A0A6P6ISF4)
  (2Z,4Z)-2-amino-3-carboxymuconate 6-semialdehyde + H(+) = 2-aminomuconate 6-semialdehyde + CO2 [RHEA:16557]

Pathway: quinolate metabolism (secondary metabolite metabolism) in Puma concolor.
